Tetrahydrofolate biosynthesis in Eshraghiella crossota DSM 2876

Class: Cofactor biosynthesis. Proteins placed by automatic annotation (unreviewed entries).

Sub-pathway: 2-amino-4-hydroxy-6-hydroxymethyl-7,8-dihydropteridine diphosphate from 7,8-dihydroneopterin triphosphate
Step 4 of 4: 2-amino-4-hydroxy-6-hydroxymethyldihydropteridine diphosphokinase (EC 2.7.6.3); dihydroneopterin aldolase (EC 4.1.2.25). Genes: folK (BUTYVIB_00137, D4RWV0)
  6-hydroxymethyl-7,8-dihydropterin + ATP = (7,8-dihydropterin-6-yl)methyl diphosphate + AMP + H(+) [RHEA:11412]
  7,8-dihydroneopterin = 6-hydroxymethyl-7,8-dihydropterin + glycolaldehyde [RHEA:10540]

Sub-pathway: 7,8-dihydrofolate from 2-amino-4-hydroxy-6-hydroxymethyl-7,8-dihydropteridine diphosphate and 4-aminobenzoate
Step 1 of 2: dihydropteroate synthase (EC 2.5.1.15). Genes: folP (BUTYVIB_00138, D4RWV1)
  (7,8-dihydropterin-6-yl)methyl diphosphate + 4-aminobenzoate = 7,8-dihydropteroate + diphosphate [RHEA:19949]

Sub-pathway: 5,6,7,8-tetrahydrofolate from 7,8-dihydrofolate
Step 1 of 1: dihydrofolate reductase (EC 1.5.1.3). Genes: folA (BUTYVIB_01055, D4RYZ1)
  (6S)-5,6,7,8-tetrahydrofolate + NADP(+) = 7,8-dihydrofolate + NADPH + H(+) [RHEA:15009]
